Fatty acid biosynthesis - Serratia proteamaculans
KEGG pathway spe00061
Organism: Serratia proteamaculans (Prokaryotes > Bacteria > Enterobacteria > Serratia)
The steps and any description are KEGG's general ones. This genome's genes are matched to them by orthology.
Class: Metabolism > Lipid metabolism

[Fatty acid biosynthesis, elongation (module M00083, complete in this genome)]
(1) Acetyl-[acyl-carrier protein] + Malonyl-[acyl-carrier protein] => Acetoacetyl-[acp]. Acetyl-[acyl-carrier protein] + Malonyl-[acyl-carrier protein] <=> Acetoacetyl-[acp] + CO2 + Acyl-carrier protein (R04355, EC 2.3.1.179, 2.3.1.41). Catalysed by 3-oxoacyl-[acyl-carrier-protein] synthase I: Spro_0900, Spro_3368; 3-oxoacyl-[acyl-carrier-protein] synthase II: Spro_0903, Spro_1749, Spro_1908.
(2) Acetoacetyl-[acp] <=> (3R)-3-Hydroxybutanoyl-[acyl-carrier protein]. (3R)-3-Hydroxybutanoyl-[acyl-carrier protein] + NADP+ <=> Acetoacetyl-[acp] + NADPH + H+ (R04533, EC 1.1.1.100). Catalysed by 3-oxoacyl-[acyl-carrier protein] reductase: Spro_0121, Spro_0127, Spro_0623, Spro_0902, Spro_1906, Spro_3727, Spro_3866, Spro_4437.
(3) (3R)-3-Hydroxybutanoyl-[acyl-carrier protein] <=> But-2-enoyl-[acyl-carrier protein]. (3R)-3-Hydroxybutanoyl-[acyl-carrier protein] <=> But-2-enoyl-[acyl-carrier protein] + H2O (R04428, EC 4.2.1.59). Catalysed by 3-hydroxyacyl-[acyl-carrier protein] dehydratase / trans-2-decenoyl-[acyl-carrier protein] isomerase: Spro_1751; 3-hydroxyacyl-[acyl-carrier-protein] dehydratase: Spro_2385, Spro_3779.
(4) But-2-enoyl-[acyl-carrier protein] <=> Butyryl-[acp]. Butyryl-[acp] + NAD+ <=> But-2-enoyl-[acyl-carrier protein] + NADH + H+ (R04429, EC 1.3.1.9). Catalysed by enoyl-[acyl-carrier protein] reductase / trans-2-enoyl-CoA reductase (NAD+): Spro_1949.
(5) Butyryl-[acp] + Malonyl-[acyl-carrier protein] => 3-Oxohexanoyl-[acp]. Butyryl-[acp] + Malonyl-[acyl-carrier protein] <=> 3-Oxohexanoyl-[acp] + CO2 + Acyl-carrier protein (R04952, EC 2.3.1.179, 2.3.1.41). Catalysed by 3-oxoacyl-[acyl-carrier-protein] synthase I: Spro_0900, Spro_3368; 3-oxoacyl-[acyl-carrier-protein] synthase II: Spro_0903, Spro_1749, Spro_1908.
(6) 3-Oxohexanoyl-[acp] <=> (3R)-3-Hydroxyhexanoyl-[acyl-carrier protein]. (3R)-3-Hydroxyhexanoyl-[acyl-carrier protein] + NADP+ <=> 3-Oxohexanoyl-[acp] + NADPH + H+ (R04953, EC 1.1.1.100). Catalysed by 3-oxoacyl-[acyl-carrier protein] reductase: Spro_0121, Spro_0127, Spro_0623, Spro_0902, Spro_1906, Spro_3727, Spro_3866, Spro_4437.
(7) (3R)-3-Hydroxyhexanoyl-[acyl-carrier protein] <=> trans-Hex-2-enoyl-[acp]. (3R)-3-Hydroxyhexanoyl-[acyl-carrier protein] <=> trans-Hex-2-enoyl-[acp] + H2O (R04954, EC 4.2.1.59). Catalysed by 3-hydroxyacyl-[acyl-carrier protein] dehydratase / trans-2-decenoyl-[acyl-carrier protein] isomerase: Spro_1751; 3-hydroxyacyl-[acyl-carrier-protein] dehydratase: Spro_2385, Spro_3779.
(8) trans-Hex-2-enoyl-[acp] <=> Hexanoyl-[acp]. Hexanoyl-[acp] + NAD+ <=> trans-Hex-2-enoyl-[acp] + NADH + H+ (R04955, EC 1.3.1.9). Catalysed by enoyl-[acyl-carrier protein] reductase / trans-2-enoyl-CoA reductase (NAD+): Spro_1949.
(9) Hexanoyl-[acp] + Malonyl-[acyl-carrier protein] => 3-Oxooctanoyl-[acp]. Hexanoyl-[acp] + Malonyl-[acyl-carrier protein] <=> 3-Oxooctanoyl-[acp] + CO2 + Acyl-carrier protein (R04957, EC 2.3.1.179, 2.3.1.41). Catalysed by 3-oxoacyl-[acyl-carrier-protein] synthase I: Spro_0900, Spro_3368; 3-oxoacyl-[acyl-carrier-protein] synthase II: Spro_0903, Spro_1749, Spro_1908.
(10) 3-Oxooctanoyl-[acp] <=> (3R)-3-Hydroxyoctanoyl-[acyl-carrier protein]. (3R)-3-Hydroxyoctanoyl-[acyl-carrier protein] + NADP+ <=> 3-Oxooctanoyl-[acp] + NADPH + H+ (R04536, EC 1.1.1.100). Catalysed by 3-oxoacyl-[acyl-carrier protein] reductase: Spro_0121, Spro_0127, Spro_0623, Spro_0902, Spro_1906, Spro_3727, Spro_3866, Spro_4437.
(11) (3R)-3-Hydroxyoctanoyl-[acyl-carrier protein] <=> trans-Oct-2-enoyl-[acp]. (3R)-3-Hydroxyoctanoyl-[acyl-carrier protein] <=> trans-Oct-2-enoyl-[acp] + H2O (R04537, EC 4.2.1.59). Catalysed by 3-hydroxyacyl-[acyl-carrier protein] dehydratase / trans-2-decenoyl-[acyl-carrier protein] isomerase: Spro_1751; 3-hydroxyacyl-[acyl-carrier-protein] dehydratase: Spro_2385, Spro_3779.
(12) trans-Oct-2-enoyl-[acp] <=> Octanoyl-[acp]. Octanoyl-[acp] + NAD+ <=> trans-Oct-2-enoyl-[acp] + NADH + H+ (R04958, EC 1.3.1.9). Catalysed by enoyl-[acyl-carrier protein] reductase / trans-2-enoyl-CoA reductase (NAD+): Spro_1949.
(13) Octanoyl-[acp] + Malonyl-[acyl-carrier protein] => 3-Oxodecanoyl-[acp]. Octanoyl-[acp] + Malonyl-[acyl-carrier protein] <=> 3-Oxodecanoyl-[acp] + CO2 + Acyl-carrier protein (R04960, EC 2.3.1.179, 2.3.1.41). Catalysed by 3-oxoacyl-[acyl-carrier-protein] synthase I: Spro_0900, Spro_3368; 3-oxoacyl-[acyl-carrier-protein] synthase II: Spro_0903, Spro_1749, Spro_1908.
(14) 3-Oxodecanoyl-[acp] <=> (3R)-3-Hydroxydecanoyl-[acyl-carrier protein]. (3R)-3-Hydroxydecanoyl-[acyl-carrier protein] + NADP+ <=> 3-Oxodecanoyl-[acp] + NADPH (R04534, EC 1.1.1.100). Catalysed by 3-oxoacyl-[acyl-carrier protein] reductase: Spro_0121, Spro_0127, Spro_0623, Spro_0902, Spro_1906, Spro_3727, Spro_3866, Spro_4437.
(15) (3R)-3-Hydroxydecanoyl-[acyl-carrier protein] <=> trans-Dec-2-enoyl-[acp]. (3R)-3-Hydroxydecanoyl-[acyl-carrier protein] <=> trans-Dec-2-enoyl-[acp] + H2O (R04535, EC 4.2.1.59). Catalysed by 3-hydroxyacyl-[acyl-carrier protein] dehydratase / trans-2-decenoyl-[acyl-carrier protein] isomerase: Spro_1751; 3-hydroxyacyl-[acyl-carrier-protein] dehydratase: Spro_2385, Spro_3779.
(16) trans-Dec-2-enoyl-[acp] <=> Decanoyl-[acp]. Decanoyl-[acp] + NAD+ <=> trans-Dec-2-enoyl-[acp] + NADH + H+ (R04961, EC 1.3.1.9). Catalysed by enoyl-[acyl-carrier protein] reductase / trans-2-enoyl-CoA reductase (NAD+): Spro_1949.
(17) Decanoyl-[acp] + Malonyl-[acyl-carrier protein] => 3-Oxododecanoyl-[acp]. Decanoyl-[acp] + Malonyl-[acyl-carrier protein] <=> 3-Oxododecanoyl-[acp] + CO2 + Acyl-carrier protein (R04963, EC 2.3.1.179, 2.3.1.41). Catalysed by 3-oxoacyl-[acyl-carrier-protein] synthase I: Spro_0900, Spro_3368; 3-oxoacyl-[acyl-carrier-protein] synthase II: Spro_0903, Spro_1749, Spro_1908.
(18) 3-Oxododecanoyl-[acp] <=> (3R)-3-Hydroxydodecanoyl-[acyl-carrier protein]. (3R)-3-Hydroxydodecanoyl-[acyl-carrier protein] + NADP+ <=> 3-Oxododecanoyl-[acp] + NADPH + H+ (R04964, EC 1.1.1.100). Catalysed by 3-oxoacyl-[acyl-carrier protein] reductase: Spro_0121, Spro_0127, Spro_0623, Spro_0902, Spro_1906, Spro_3727, Spro_3866, Spro_4437.
(19) (3R)-3-Hydroxydodecanoyl-[acyl-carrier protein] <=> trans-Dodec-2-enoyl-[acp]. (3R)-3-Hydroxydodecanoyl-[acyl-carrier protein] <=> trans-Dodec-2-enoyl-[acp] + H2O (R04965, EC 4.2.1.59). Catalysed by 3-hydroxyacyl-[acyl-carrier protein] dehydratase / trans-2-decenoyl-[acyl-carrier protein] isomerase: Spro_1751; 3-hydroxyacyl-[acyl-carrier-protein] dehydratase: Spro_2385, Spro_3779.
(20) trans-Dodec-2-enoyl-[acp] <=> Dodecanoyl-[acyl-carrier protein]. Dodecanoyl-[acyl-carrier protein] + NAD+ <=> trans-Dodec-2-enoyl-[acp] + NADH + H+ (R04724, EC 1.3.1.9). Catalysed by enoyl-[acyl-carrier protein] reductase / trans-2-enoyl-CoA reductase (NAD+): Spro_1949.
(21) Dodecanoyl-[acyl-carrier protein] + Malonyl-[acyl-carrier protein] => 3-Oxotetradecanoyl-[acp]. Dodecanoyl-[acyl-carrier protein] + Malonyl-[acyl-carrier protein] <=> 3-Oxotetradecanoyl-[acp] + CO2 + Acyl-carrier protein (R04726, EC 2.3.1.179, 2.3.1.41). Catalysed by 3-oxoacyl-[acyl-carrier-protein] synthase I: Spro_0900, Spro_3368; 3-oxoacyl-[acyl-carrier-protein] synthase II: Spro_0903, Spro_1749, Spro_1908.
(22) 3-Oxotetradecanoyl-[acp] <=> (3R)-3-Hydroxytetradecanoyl-[acyl-carrier protein]. (3R)-3-Hydroxytetradecanoyl-[acyl-carrier protein] + NADP+ <=> 3-Oxotetradecanoyl-[acp] + NADPH + H+ (R04566, EC 1.1.1.100). Catalysed by 3-oxoacyl-[acyl-carrier protein] reductase: Spro_0121, Spro_0127, Spro_0623, Spro_0902, Spro_1906, Spro_3727, Spro_3866, Spro_4437.
(23) (3R)-3-Hydroxytetradecanoyl-[acyl-carrier protein] <=> trans-Tetradec-2-enoyl-[acp]. (3R)-3-Hydroxytetradecanoyl-[acyl-carrier protein] <=> trans-Tetradec-2-enoyl-[acp] + H2O (R04568, EC 4.2.1.59). Catalysed by 3-hydroxyacyl-[acyl-carrier protein] dehydratase / trans-2-decenoyl-[acyl-carrier protein] isomerase: Spro_1751; 3-hydroxyacyl-[acyl-carrier-protein] dehydratase: Spro_2385, Spro_3779.
(24) trans-Tetradec-2-enoyl-[acp] <=> Tetradecanoyl-[acp]. Tetradecanoyl-[acp] + NAD+ <=> trans-Tetradec-2-enoyl-[acp] + NADH + H+ (R04966, EC 1.3.1.9). Catalysed by enoyl-[acyl-carrier protein] reductase / trans-2-enoyl-CoA reductase (NAD+): Spro_1949.
(25) Tetradecanoyl-[acp] + Malonyl-[acyl-carrier protein] => 3-Oxohexadecanoyl-[acp]. Tetradecanoyl-[acp] + Malonyl-[acyl-carrier protein] <=> 3-Oxohexadecanoyl-[acp] + CO2 + Acyl-carrier protein (R04968, EC 2.3.1.179, 2.3.1.41). Catalysed by 3-oxoacyl-[acyl-carrier-protein] synthase I: Spro_0900, Spro_3368; 3-oxoacyl-[acyl-carrier-protein] synthase II: Spro_0903, Spro_1749, Spro_1908.
(26) 3-Oxohexadecanoyl-[acp] <=> (3R)-3-Hydroxypalmitoyl-[acyl-carrier protein]. (3R)-3-Hydroxypalmitoyl-[acyl-carrier protein] + NADP+ <=> 3-Oxohexadecanoyl-[acp] + NADPH + H+ (R04543, EC 1.1.1.100). Catalysed by 3-oxoacyl-[acyl-carrier protein] reductase: Spro_0121, Spro_0127, Spro_0623, Spro_0902, Spro_1906, Spro_3727, Spro_3866, Spro_4437.
(27) (3R)-3-Hydroxypalmitoyl-[acyl-carrier protein] <=> trans-Hexadec-2-enoyl-[acp]. (3R)-3-Hydroxypalmitoyl-[acyl-carrier protein] <=> trans-Hexadec-2-enoyl-[acp] + H2O (R04544, EC 4.2.1.59). Catalysed by 3-hydroxyacyl-[acyl-carrier protein] dehydratase / trans-2-decenoyl-[acyl-carrier protein] isomerase: Spro_1751; 3-hydroxyacyl-[acyl-carrier-protein] dehydratase: Spro_2385, Spro_3779.
(28) trans-Hexadec-2-enoyl-[acp] <=> Hexadecanoyl-[acp]. Hexadecanoyl-[acp] + NAD+ <=> trans-Hexadec-2-enoyl-[acp] + NADH + H+ (R04969, EC 1.3.1.9). Catalysed by enoyl-[acyl-carrier protein] reductase / trans-2-enoyl-CoA reductase (NAD+): Spro_1949.

[Fatty acid biosynthesis, initiation (module M00082, complete in this genome)]
(1) Acetyl-CoA <=> Malonyl-CoA. ATP + Acetyl-CoA + HCO3- <=> ADP + Orthophosphate + Malonyl-CoA (R00742, EC 6.4.1.2). Catalysed by acetyl-CoA carboxylase, biotin carboxylase subunit: Spro_4418; acetyl-CoA carboxylase carboxyl transferase subunit alpha: Spro_3774; acetyl-CoA carboxylase carboxyl transferase subunit beta: Spro_3332; acetyl-CoA carboxylase biotin carboxyl carrier protein: Spro_4417.
(2) Malonyl-CoA => Malonyl-[acyl-carrier protein]. Malonyl-CoA + Acyl-carrier protein <=> CoA + Malonyl-[acyl-carrier protein] (R01626, EC 2.3.1.39). Catalysed by [acyl-carrier-protein] S-malonyltransferase: Spro_1905.
(3) From the substrate of step 1: Acetyl-CoA => Acetyl-[acyl-carrier protein]. Reaction R01624. No gene is listed for this step.
(4) Acetyl-[acyl-carrier protein] + Malonyl-[acyl-carrier protein] => Acetoacetyl-[acp]. Reaction R04355 (Spro_0900, Spro_3368, Spro_0903, Spro_1749, Spro_1908), as in step 1 of module M00083.
Alternative to steps 3-4: Acetyl-CoA + Malonyl-[acyl-carrier protein] => Acetoacetyl-[acp]. Acetyl-CoA + Malonyl-[acyl-carrier protein] <=> Acetoacetyl-[acp] + CoA + CO2 (R10707, EC 2.3.1.180). Catalysed by 3-oxoacyl-[acyl-carrier-protein] synthase III: Spro_1904, Spro_2869.

[Further reactions]
Hexadecanoic acid => Palmitoyl-CoA. ATP + Hexadecanoic acid + CoA <=> AMP + Palmitoyl-CoA + Diphosphate (R01280, EC 6.2.1.3). Catalysed by long-chain-fatty-acid---CoA ligase: Spro_0747, Spro_2474, Spro_2760.
Acyl-[acyl-carrier protein] + Malonyl-[acyl-carrier protein] => 3-Oxoacyl-[acyl-carrier protein]. Acyl-[acyl-carrier protein] + Malonyl-[acyl-carrier protein] <=> 3-Oxoacyl-[acyl-carrier protein] + CO2 + Acyl-carrier protein (R02768, EC 2.3.1.179, 2.3.1.41). Catalysed by 3-oxoacyl-[acyl-carrier-protein] synthase I: Spro_0900, Spro_3368; 3-oxoacyl-[acyl-carrier-protein] synthase II: Spro_0903, Spro_1749, Spro_1908.
3-Oxoacyl-[acyl-carrier protein] <=> (3R)-3-Hydroxyacyl-[acyl-carrier protein]. (3R)-3-Hydroxyacyl-[acyl-carrier protein] + NADP+ <=> 3-Oxoacyl-[acyl-carrier protein] + NADPH + H+ (R02767, EC 1.1.1.100). Catalysed by 3-oxoacyl-[acyl-carrier protein] reductase: Spro_0121, Spro_0127, Spro_0623, Spro_0902, Spro_1906, Spro_3727, Spro_3866, Spro_4437.
(3R)-3-Hydroxyacyl-[acyl-carrier protein] <=> trans-2,3-Dehydroacyl-[acyl-carrier protein]. (3R)-3-Hydroxyacyl-[acyl-carrier protein] <=> trans-2,3-Dehydroacyl-[acyl-carrier protein] + H2O (R10208, EC 4.2.1.59). Catalysed by 3-hydroxyacyl-[acyl-carrier protein] dehydratase / trans-2-decenoyl-[acyl-carrier protein] isomerase: Spro_1751; 3-hydroxyacyl-[acyl-carrier-protein] dehydratase: Spro_2385, Spro_3779.
trans-2,3-Dehydroacyl-[acyl-carrier protein] <=> Acyl-[acyl-carrier protein]. Acyl-[acyl-carrier protein] + NAD+ <=> trans-2,3-Dehydroacyl-[acyl-carrier protein] + NADH + H+ (R01403, EC 1.3.1.9). Catalysed by enoyl-[acyl-carrier protein] reductase / trans-2-enoyl-CoA reductase (NAD+): Spro_1949.
Hexadecanoyl-[acp] + Malonyl-[acyl-carrier protein] => 3-Oxostearoyl-[acp]. Hexadecanoyl-[acp] + Malonyl-[acyl-carrier protein] <=> 3-Oxostearoyl-[acp] + Acyl-carrier protein + CO2 (R07762, EC 2.3.1.179, 2.3.1.41). Catalysed by 3-oxoacyl-[acyl-carrier-protein] synthase I: Spro_0900, Spro_3368; 3-oxoacyl-[acyl-carrier-protein] synthase II: Spro_0903, Spro_1749, Spro_1908.
3-Oxostearoyl-[acp] <=> (3R)-3-Hydroxyoctadecanoyl-[acyl-carrier protein]. 3-Oxostearoyl-[acp] + NADPH + H+ <=> (3R)-3-Hydroxyoctadecanoyl-[acyl-carrier protein] + NADP+ (R07763, EC 1.1.1.100). Catalysed by 3-oxoacyl-[acyl-carrier protein] reductase: Spro_0121, Spro_0127, Spro_0623, Spro_0902, Spro_1906, Spro_3727, Spro_3866, Spro_4437.
(3R)-3-Hydroxyoctadecanoyl-[acyl-carrier protein] <=> (2E)-Octadecenoyl-[acp]. (3R)-3-Hydroxyoctadecanoyl-[acyl-carrier protein] <=> (2E)-Octadecenoyl-[acp] + H2O (R07764, EC 2.3.1.-, 4.2.1.-). Catalysed by 3-hydroxyacyl-[acyl-carrier-protein] dehydratase: Spro_2385, Spro_3779.
trans-Dec-2-enoyl-[acp] <=> cis-Dec-3-enoyl-[acp] (R07639, EC 5.3.3.14). Catalysed by 3-hydroxyacyl-[acyl-carrier protein] dehydratase / trans-2-decenoyl-[acyl-carrier protein] isomerase: Spro_1751.
Long-chain fatty acid => Long-chain acyl-CoA. ATP + Long-chain fatty acid + CoA <=> AMP + Diphosphate + Long-chain acyl-CoA (R00390, EC 6.2.1.3). Catalysed by long-chain-fatty-acid---CoA ligase: Spro_0747, Spro_2474, Spro_2760.

[Other genes on the map]
Spro_0890: putative acyl carrier protein [K02078]
Spro_0891: phosphopantetheine-binding [K02078]
Spro_1907: acyl carrier protein [K02078]

[Modules complete in this genome]
beta-Oxidation, acyl-CoA synthesis (M00086)
Fatty acid biosynthesis, initiation (M00082)
Fatty acid biosynthesis, elongation (M00083)
